Organism: Ostreococcus lucimarinus
Source: MapMan bin assignment (Mercator4 X4, Ensembl Plants 39)

Genes assigned to this bin (1):
- PRPL10 (Plastid ribosomal protein L10, imported to chloroplast, large ribosomal subunit)

MapMan bin: Protein biosynthesis > organelle translation machineries > plastidial ribosome > large subunit proteome > psRPL10 | mtRPL10 component
Identifier: 17.6.2.1.8
Parent bin: Protein biosynthesis > organelle translation machineries > plastidial ribosome > large subunit proteome
